EMBL GEMs Basilea psittacipulmonis DSM 24701, a genome-scale metabolic model of Basilea psittacipulmonis DSM 24701: subsystems with one or two reactions
The model file names no subsystems; reactions are grouped by the subsystem or pathway that their identifiers have in BiGG, VMH, KEGG or MetaCyc, so a group may be only a fragment of its pathway.

Urea cycle and metabolism of amino groups
- 4-Aminobutanal + H2O + NADP+ -> 4-Aminobutanoate + 2 H+ + NADPH in the cytosol. 4-Aminobutyraldehyde:NAD+ oxidoreductase (EC 1.2.1.3), encoded by WP_038499413.1.

Aminosugars metabolism
- N-Acetyl-D-glucosamine 6-phosphate <-> N-Acetyl-D-glucosamine 1-phosphate in the cytosol. Phosphoacetylglucosamine mutase (EC 5.4.2.3), no gene assigned.

Propanoate metabolism
- ATP + CoA + Propionate (n-C3:0) -> AMP + Propanoyl-CoA + Diphosphate in the cytosol. Acetyl-CoA synthase (propionate) (EC 6.2.1.17), encoded by WP_038498783.1.

Coenzymes and prosthetic groups
- 5-amino-1-(5-phospho-D-ribosyl)imidazole + H2O -> 4-Amino-5-hydroxymethyl-2-methylpyrimidine + Glycolaldehyde + 0.5 O2 + Phosphate in the cytosol. 4 amino 5 hydroxymethyl 2 methylpyrimidine synthetase, no gene assigned.

Purine metabolism (De novo)
- 5-amino-1-(5-phospho-D-ribosyl)imidazole + ATP + CO2 + H2O -> 5-amino-1-(5-phospho-D-ribosyl)imidazole-4-carboxylate + ADP + 2 H+ + Phosphate in the cytosol. Phosphoribosylaminoimidazole carboxylase  ATP dependent, encoded by WP_038498594.1 and WP_038498597.1.

TCA cycle
- NAD+ + Dihydrolipoamide -> H+ + NADH + Lipoamide in the cytosol. Pyruvate dehydrogenase (dihydrolipoamide dehydrogenase) reversible (EC 1.8.1.4), encoded by WP_038498555.1.
- 2-Oxoglutarate + H+ + Lipoamide <-> CO2 + S Succinyldihydrolipoamide in the cytosol. Oxoglutarate dehydrogenase (lipoamide) (EC 1.2.4.2), encoded by WP_038498549.1.

Stickland Reaction
- 2-Oxoglutarate + D-Alanine <-> D-Glutamate + Pyruvate in the cytosol. D-alanine transaminase (EC 2.6.1.21), encoded by WP_038497905.1.

Sulfur metabolism
- Reduced FMN + O2 + Taurine -> Aminoacetaldehyde + FMN + H+ + H2O + Sulfite in the cytosol. FMNH2 dependent monooxygenase, no gene assigned.
- Aminoacetaldehyde + H2O + NAD+ -> Glycine + 2 H+ + NADH in the cytosol. Aminoacetaldehyde oxidation, encoded by WP_038499413.1.

ATP-driven transport
- ATP [cytosol] + H2O [cytosol] + L-Arginine [extracellular space] -> ADP [cytosol] + L-Arginine [cytosol] + H+ [cytosol] + Phosphate [cytosol]. L-arginine transport via ABC system (EC 3.6.3.21), encoded by WP_038499779.1 and WP_038499781.1 and WP_038501584.1 and WP_051919320.1.
- ATP [cytosol] + H2O [cytosol] + L-Lysine [extracellular space] -> ADP [cytosol] + H+ [cytosol] + L-Lysine [cytosol] + Phosphate [cytosol]. L-lysine transport via ABC system (EC 3.6.3.21), encoded by WP_038499779.1 and WP_038499781.1 and WP_038501584.1 and WP_051919320.1.

Glycine, serine and threonine metabolism
- Betaine aldehyde + H2O + NAD+ -> Glycine betaine + 2 H+ + NADH in the cytosol. Betaine-aldehyde dehydrogenase (EC 1.2.1.8), encoded by WP_038498411.1.
- L-Serine -> H+ + Pyruvate + Ammonia in the cytosol. SER AL (EC 4.3.1.19), encoded by WP_038498240.1.

Alternate Carbon and Nitrogen source, Amines and Polyamines Metabolism
- Betaine aldehyde + H2O + NADP+ -> Glycine betaine + 2 H+ + NADPH in the cytosol. Betaine-aldehyde dehydrogenase (EC 1.2.1.8), encoded by WP_038498411.1.

Aromatic Compound degradation
- CoA + 4 H+ + O-Succinylbenzoyl-CoA <-> Succinyl-CoA + Benzoyl-CoA in the cytosol. Benzoylsuccinyl-CoA thiolase, no gene assigned.
- 4 H+ + Succinyl-CoA + Benzoate <-> Succinate + Benzoyl-CoA in the cytosol. Succinyl:benzoate CoA transferase, no gene assigned.

Other Amino Acid Metabolism
- Choline + NAD+ -> Betaine aldehyde + H+ + NADH in the cytosol. Choline dehydrogenase (EC 1.1.1.1), encoded by WP_038498414.1.

Pyrimidine metabolism
- DCMP + H+ + H2O <-> DUMP + Ammonium in the cytosol. DCMP deaminase (EC 3.5.4.12), no gene assigned.
- CTP + H+ + H2O -> Ammonium + UTP in the cytosol. DCTP deaminase (EC 3.5.4.13), encoded by WP_038499078.1.

Purine metabolism
- ATP + Deoxyguanosine -> ADP + DGMP + H+ in the cytosol. Deoxyguanosine kinase (EC 2.7.1.113, 2.7.1.145, 2.7.1.74), no gene assigned.

Riboflavin metabolism
- GTP + 3 H2O -> Formate + 2 H+ + Diphosphate + 2 5 Diamino 6 hydroxy 4 5 phosphoribosylamino pyrimidine in the cytosol. GTP cyclohydrolase II, encoded by WP_038499171.1.
- H+ + H2O + 2 5 Diamino 6 hydroxy 4 5 phosphoribosylamino pyrimidine -> 5-Amino-6-(5'-phosphoribosylamino)uracil + Ammonium in the cytosol. Diaminohydroxyphosphoribosylaminopyrimidine deaminase, no gene assigned.

Nucleotides and nucleic acids
- ATP + Deoxyinosine -> ADP + DIMP in the cytosol. Deoxyinosine kinase, no gene assigned.

Fructose and mannose metabolism
- D-Fructose 1-phosphate <-> Dihydroxyacetone phosphate + D-Glyceraldehyde in the cytosol. D Fructose 1 phosphate D glyceraldehyde 3 phosphate lyase (EC 4.1.2.13), encoded by WP_038498588.1.
- GTP + H+ + D-Mannose 1-phosphate -> GDP-D-mannose + Diphosphate in the cytosol. Mannose 1 phosphate guanylyltransferase (EC 2.7.7.13), encoded by WP_051919427.1.

Energy Metabolism
- 2 Fe3+ [extracellular space] + Ubiquinol [cytosol] -> 2 Fe2+ [extracellular space] + 2 H+ [extracellular space] + Ubiquinone [cytosol]. Quinon:iron(III) oxidoreductase, no gene assigned.
- 3 H+ [cytosol] + NADH [cytosol] + Ubiquinone [cytosol] -> NAD+ [cytosol] + 2 H+ [extracellular space] + Ubiquinol [cytosol]. NADH dehydrogenase, encoded by WP_038500926.1.

Central Metabolism
- FAD + Glycerol 3-phosphate -> Dihydroxyacetone phosphate + FADH2 in the cytosol. Glycerol-3-phosphate dehydrogenase (FAD) (EC 1.1.99.5), encoded by WP_038498607.1.

Glyoxylate and dicarboxylate metabolism
- Glyoxylate + H2O + NAD+ -> 2 H+ + NADH + Oxalate in the cytosol. Glyoxylate oxidase, encoded by WP_038499413.1.

Glycerolipid metabolism
- D-Glyceraldehyde + H2O + NAD+ -> (R)-Glycerate + 2 H+ + NADH in the cytosol. D-Glyceraldehyde dehydrogenase (EC 1.2.1.3), encoded by WP_038499413.1.

Nitrogen metabolism
- CO2 + 5,10-Methylenetetrahydrofolate + NADH + Ammonium -> Glycine + NAD+ + 5,6,7,8-Tetrahydrofolate in the cytosol. GLYCL 2 (EC 2.1.2.10), encoded by WP_038499352.1.
- Menaquinol 8 [cytosol] + 2 Nitric oxide [periplasm] -> Menaquinone 8 [cytosol] + H2O [periplasm] + Nitrous oxide [periplasm]. Nitric Oxide reductase (cytochrome b) periplasmic, encoded by WP_038500945.1.

Calvin cycle/Pentose phosphate pathway
- (R)-S-Lactoylglutathione <-> Reduced glutathione + Methylglyoxal in the cytosol. Glyoxalase I; Ni-dependent (EC 4.4.1.5), encoded by WP_038498272.1.

Tyrosine metabolism
- 2-Hydroxyhepta-2-4-dienedioate <-> 2-Oxohept-3-ene-1,7-dioate in the cytosol. 2-hydroxyhepta-2,4-diene-1,7-dioate isomerase, encoded by WP_038500515.1.

Polyprenyl Metabolism
- 2-C-methyl-D-erythritol 2,4-cyclodiphosphate + H+ -> 1-hydroxy-2-methyl-2-(E)-butenyl 4-diphosphate + H2O in the cytosol. 2C-methyl-D-erythritol 2,4 cyclodiphosphate dehydratase, encoded by WP_077315849.1.

Inositol phosphate metabolism
- D-Glucose 6-phosphate -> 1D-myo-Inositol 1-phosphate in the cytosol. Myo Inositol 1 phosphate synthase (EC 5.5.1.4), no gene assigned.

1 2 Propanediol Catabolism
- CoA + NAD+ + Propanal <-> H+ + NADH + Propanoyl-CoA in the cytosol. Methylmalonate-semialdehyde dehydrogenase (propanol) (EC 1.2.1.87), no gene assigned.

NAD Metabolism
- ATP + Deamino-NAD+ + L-Glutamine + H2O -> AMP + L-Glutamate + H+ + NAD+ + Diphosphate in the cytosol. Nicotinate-mononucleotide adenylyltransferase (EC 6.3.5.1), encoded by WP_038499975.1.

Channel-type facilitator
- Nitrite [cytosol] -> Nitrite [extracellular space]. Nitrite transport, extracellular, no gene assigned.

Other
- H+ + Ammonia <-> Ammonium in the cytosol. Ammomnium proton dissociation, spontaneous (no gene).

Biomass and maintenance functions
- ATP + H2O -> ADP + H+ + Phosphate in the cytosol. Nucleoside-triphosphatase (ATP) (EC 3.6.4.9), encoded by WP_038497709.1 or WP_038499692.1 or WP_038500762.1 or WP_051919669.1.
- ATP + H2O -> ADP + H+ + Phosphate in the cytosol. ATP maintenance requirement (EC 3.6.1.15, 3.6.1.3, 3.6.1.5), spontaneous (no gene).

Nitrite metabolism
- Nitrate + Reduced thioredoxin -> H2O + Nitrite + Oxidized thioredoxin in the cytosol. NTRARz, encoded by WP_038500900.1.

ORN transport
- ATP [cytosol] + H2O [cytosol] + Ornithine [extracellular space] -> ADP [cytosol] + H+ [cytosol] + Ornithine [cytosol] + Phosphate [cytosol]. Ornithine transport via ABC system (EC 3.6.3.21), encoded by WP_038499779.1 and WP_038499781.1 and WP_038501584.1 and WP_051919320.1.

Amino Acid Metabolism
- N2-Acetyl-L-ornithine + L-Glutamate <-> N-Acetyl-L-glutamate + Ornithine in the cytosol. Ornithine transacetylase (EC 2.3.1.35), encoded by WP_038498637.1 or WP_038501165.1.

Aromatic Acid Breakdown
- Phenylacetic acid [extracellular space] <-> Phenylacetic acid [periplasm]. Phenylacetic acid transport via outer membrane porin, no gene assigned.

Gluconeogenesis
- H+ + Pyruvate + Lipoamide -> CO2 + S-Acetyldihydrolipoamide in the cytosol. Pyruvate dehydrogenase (lipoamide) (EC 1.2.4.1), encoded by WP_038499517.1.
- CoA + S-Acetyldihydrolipoamide <-> Acetyl-CoA + Dihydrolipoamide in the cytosol. Pyruvate dehydrogenase (dihydrolipoamide) reversible (EC 2.3.1.12), no gene assigned.

Respiration
- ATP + Diphosphate -> ADP + Inorganic triphosphate in the cytosol. Polyphosphate kinase, encoded by WP_038500431.1.
- ATP + Phosphate -> ADP + Diphosphate in the cytosol. Polyphosphate kinase, encoded by WP_038500431.1.

Vitamin B6 metabolism
- O2 + Pyridoxine -> Hydrogen peroxide + Pyridoxal in the cytosol. Pyridoxine oxidase (EC 1.4.3.5), encoded by WP_038500869.1.

Pyridoxine Metabolism
- 2 Hydrogen peroxide + Pyridoxamine -> 2 H2O + Ammonium + 0.5 O2 + Pyridoxal in the cytosol. Pyridoxal oxidase (EC 1.4.3.5), encoded by WP_038500869.1.

Oxidoreduction of electron transfer metabolites
- H+ + NADPH + Succinyl-CoA <-> CoA + NADP+ + Succinic semialdehyde in the cytosol. Succinyl-coA reductase (NADPH) (EC 1.2.1.76), encoded by WP_038497689.1.

SUCC transport
- ATP [cytosol] + H2O [cytosol] + Succinate [extracellular space] -> ADP [cytosol] + H+ [cytosol] + Phosphate [cytosol] + Succinate [cytosol]. Succinate transport via ABC system, encoded by WP_038501291.1.

Phosphate and sulfur
- 4 H+ + 3 NADPH + Sulfite -> 3 H2O + Hydrogen sulfide + 3 NADP+ in the cytosol. Sulfite reductase  NADPH2 (EC 1.8.1.2), no gene assigned.

Cofactor and Prosthetic Group Metabolism
- Hydrogen peroxide + Reduced thioredoxin -> 2 H2O + Oxidized thioredoxin in the cytosol. Hydrogen peroxide reductase (thioredoxin) (EC 1.11.1.16), encoded by (WP_038499214.1 and WP_077315857.1) or (WP_038499456.1 and WP_038499889.1).

Nucleotide interconversion
- DUMP + Reduced FMN + 5,10-Methylenetetrahydrofolate -> DTMP + FMN + 5,6,7,8-Tetrahydrofolate in the cytosol. TMDSf (EC 2.1.1.45), no gene assigned.

Thiamine metabolism
- H2O + Thiamin -> 4-Amino-5-hydroxymethyl-2-methylpyrimidine + 4-Methyl-5-(2-hydroxyethyl)-thiazole + H+ in the cytosol. Thiaminase (EC 3.5.99.2), no gene assigned.

Tryptophan metabolism
- 2-Oxoglutarate + L-Tryptophan <-> L-Glutamate + Indolepyruvate in the cytosol. Tryptophan transaminase (EC 2.6.1.27), encoded by WP_038498544.1 or WP_038499790.1 or WP_038499995.1 or WP_038501003.1 or WP_077315937.1.

Aminosugar metabolism
- H2O + UDP-N-acetyl-D-glucosamine -> N-Acetyl-D-mannosamine + H+ + UDP in the cytosol. UDP-N-acetyl-D-glucosamine 2-epimerase (Hydrolysis) (EC 5.1.3.7), encoded by WP_038498673.1 or WP_038500570.1.